Organism: Lolium perenne
Source: MapMan bin assignment (PLAZA 5.0)

Genes assigned to this bin (1):
- V3.Lp_chr4_0G2452

MapMan bin: Protein modification > glycosylation > N-linked glycosylation > dolichol-phosphate-glucose synthase (ALG5)
Identifier: 18.1.1.3
Parent bin: Protein modification > glycosylation > N-linked glycosylation
